Molybdopterin biosynthesis in Archaeoglobus fulgidus DSM 4304

Genome GCF_000008665.1 (Euryarchaeota); 10 of 12 orthologous groups present.

- ModA, ABC-type molybdate transport system, periplasmic component (COG0725): AF_RS00465 (WP_244372783.1, 335 aa)
- MoaA, GTP 3',8-cyclase MoaA (COG2896; EC 4.1.99.22): AF_RS10085 (WP_010879498.1, 296 aa)
- MoaC, Molybdenum cofactor biosynthesis enzyme MoaC (COG0315; EC 4.6.1.17): AF_RS10815 (WP_010879639.1, 156 aa)
- MoaE, Molybdopterin synthase catalytic subunit MoaE (COG0314; EC 2.8.1.12): AF_RS10955 (WP_052270495.1, 237 aa)
- MoaD, Molybdopterin synthase sulfur carrier subunit MoaD (COG1977; EC 2.8.1.12): AF_RS00100 (WP_010877536.1, 91 aa), AF_RS02805 (WP_010878059.1, 88 aa), AF_RS08170 (WP_010879121.1, 86 aa), AF_RS10595 (WP_010879596.1, 89 aa)
- MobA, Molybdopterin-guanine dinucleotide biosynthesis protein A (COG0746; EC 2.7.7.77): AF_RS10080 (WP_010879497.1, 200 aa)
- MobB, Molybdopterin-guanine dinucleotide biosynthesis adapter protein (COG1763): AF_RS11350 (WP_010879742.1, 159 aa)
- ThiF, Molybdopterin biosynthesis adenylyltransferase (COG0476; EC 2.7.7.80): AF_RS02700 (WP_231487584.1, 253 aa), AF_RS02810 (WP_010878060.1, 267 aa)
- MoeA, Molybdopterin Mo-transferase (COG0303; EC 2.10.1.1): AF_RS00795 (WP_143274347.1, 397 aa), AF_RS04710 (WP_010878430.1, 414 aa), AF_RS04715 (WP_010878431.1, 654 aa)
- MoaB, Molybdopterin adenylyltransferase MoaB/MogA (COG0521; EC 2.7.7.75): AF_RS01335 (WP_048064607.1, 167 aa)
Not found in this genome: ModB (COG4149), ModC (COG4148)
